Pathway: Arachidonic acid metabolism - Lipotes vexillifer (Yangtze River dolphin)
KEGG pathway lve00590
Organism: Lipotes vexillifer (Yangtze River dolphin) (Eukaryotes > Animals > Mammals > Artiodactyla)
Projected from a reference pathway through KEGG orthologs, so not all of it need apply to this organism.
Class: Metabolism > Lipid metabolism

Reactions:
  Phosphatidylcholine <=> Arachidonate. Phosphatidylcholine + H2O <=> 1-Acyl-sn-glycero-3-phosphocholine + Arachidonate (R01317, EC 3.1.1.4). Catalysed by secretory phospholipase A2: PLA2G12B (103069738), PLA2G2D (103071759), PLA2G2E (103072041), PLA2G2C (103072495), PLA2G2F (103072760), PLA2G5 (103073038), PLA2G10 (103075223), PLA2G12A (103075665), 103079421, PLA2G1B (103079728), PLA2G3 (103088816); phospholipase B1, membrane-associated: PLB1 (103088267); cytosolic phospholipase A2: PLA2G4D (103083510), PLA2G4E (103083784), PLA2G4A (103089071), PLA2G4F (103090681), PLA2G4B (103090934); calcium-independent phospholipase A2: PLA2G6 (103091644); HRAS-like suppressor 3: PLAAT3 (103091503).
  Arachidonate => Prostaglandin G2. Arachidonate + 2 Oxygen <=> Prostaglandin G2 (R01590, EC 1.14.99.1). Catalysed by prostaglandin-endoperoxide synthase 1: PTGS1 (103070077); prostaglandin-endoperoxide synthase 2: PTGS2 (103088613).
  Prostaglandin G2 => Prostaglandin H2. Prostaglandin H2 + Acceptor + H2O <=> Prostaglandin G2 + Reduced acceptor (R00073, EC 1.14.99.1). Catalysed by prostaglandin-endoperoxide synthase 1: PTGS1; prostaglandin-endoperoxide synthase 2: PTGS2.
  Prostaglandin F2alpha => 15-Keto-prostaglandin F2alpha. Prostaglandin F2alpha + NAD+ <=> 15-Keto-prostaglandin F2alpha + NADH + H+ (R02683, EC 1.1.1.141). Catalysed by 15-hydroxyprostaglandin dehydrogenase (NAD): HPGD (103089783).
  Prostaglandin H2 <=> Prostaglandin E2 (R02265, EC 5.3.99.3). Catalysed by microsomal prostaglandin-E synthase 2: PTGES2 (103088274); microsomal prostaglandin-E synthase 1: PTGES (103079015); cytosolic prostaglandin-E synthase: PTGES3 (103077143).
  Prostaglandin E2 => (5Z,13E)-11alpha-Hydroxy-9,15-dioxoprost-5,13-dienoate. Prostaglandin E2 + NAD+ <=> (5Z,13E)-11alpha-Hydroxy-9,15-dioxoprost-5,13-dienoate + NADH + H+ (R02580, EC 1.1.1.141). Catalysed by 15-hydroxyprostaglandin dehydrogenase (NAD): HPGD.
  (5Z,13E)-11alpha-Hydroxy-9,15-dioxoprost-5,13-dienoate => (5Z)-11alpha-Hydroxy-9,15-dioxoprostanoate. (5Z)-11alpha-Hydroxy-9,15-dioxoprostanoate + NAD+ <=> (5Z,13E)-11alpha-Hydroxy-9,15-dioxoprost-5,13-dienoate + NADH + H+ (R04556, EC 1.3.1.48). Catalysed by prostaglandin reductase 3: PTGR3 (103084380); prostaglandin reductase 1: PTGR1 (103090270); prostaglandin reductase 2: PTGR2 (103072044).
  (5Z,13E)-11alpha-Hydroxy-9,15-dioxoprost-5,13-dienoate => (5Z)-11alpha-Hydroxy-9,15-dioxoprostanoate. (5Z)-11alpha-Hydroxy-9,15-dioxoprostanoate + NADP+ <=> (5Z,13E)-11alpha-Hydroxy-9,15-dioxoprost-5,13-dienoate + NADPH + H+ (R04557, EC 1.3.1.48). Catalysed by prostaglandin reductase 3: PTGR3; prostaglandin reductase 1: PTGR1; prostaglandin reductase 2: PTGR2.
  Prostaglandin E2 => Prostaglandin F2alpha. Prostaglandin F2alpha + NADP+ <=> Prostaglandin E2 + NADPH + H+ (R02581, EC 1.1.1.184, 1.1.1.189). Catalysed by carbonyl reductase 1: CBR1 (103084663); carbonyl reductase 2: 103078961; carbonyl reductase 3: CBR3 (103084396).
  Prostaglandin H2 <=> Prostaglandin D2 (R02266, EC 5.3.99.2). Catalysed by prostaglandin-H2 D-isomerase: PTGDS (103088196); prostaglandin-H2 D-isomerase / glutathione transferase: HPGDS (103079273).
  Prostaglandin D2 => 11-epi-Prostaglandin F2alpha. 11-epi-Prostaglandin F2alpha + NADP+ <=> Prostaglandin D2 + H+ + NADPH (R02799, EC 1.1.1.188). Catalysed by aldo-keto reductase family 1 member C3: 103069218.
  Prostaglandin H2 <=> Prostaglandin I2 (R02267, EC 5.3.99.4). Catalysed by prostacyclin synthase: PTGIS (103069768).
  Prostaglandin H2 <=> Thromboxane A2 (R02268, EC 5.3.99.5). Catalysed by thromboxane-A synthase: TBXAS1 (103076764).
  Prostaglandin H2 => Prostaglandin F2alpha. Thioredoxin + Prostaglandin H2 <=> Thioredoxin disulfide + Prostaglandin F2alpha (R09506, EC 1.11.1.20). Catalysed by prostamide/prostaglandin F2alpha synthase: PRXL2B (103071802).
  Arachidonate => 15(S)-HPETE. Arachidonate + Oxygen <=> 15(S)-HPETE (R01593, EC 1.13.11.33). Catalysed by arachidonate 15-lipoxygenase: ALOX15 (103073785); arachidonate 15-lipoxygenase (second type) / 8-lipoxygenase (S-type): ALOX15B (103084519).
  15(S)-HPETE => (15S)-15-Hydroxy-5,8,11-cis-13-trans-eicosatetraenoate. 2 Glutathione + 15(S)-HPETE <=> Glutathione disulfide + (15S)-15-Hydroxy-5,8,11-cis-13-trans-eicosatetraenoate + H2O (R07035, EC 1.11.1.12). Catalysed by phospholipid-hydroperoxide glutathione peroxidase: GPX4 (103071491).
  15(S)-HPETE <=> 15H-11,12-EETA (R07042, EC 1.14.14.1). Catalysed by cytochrome P450 family 2 subfamily C: 103084494; cytochrome P450 family 2 subfamily J: CYP2J2 (103072875).
  15H-11,12-EETA => 11,12,15-THETA. 15H-11,12-EETA + H2O <=> 11,12,15-THETA (R07044, EC 1.14.14.1). Catalysed by cytochrome P450 family 2 subfamily J: CYP2J2.
  15(S)-HPETE <=> 11H-14,15-EETA (R07043, EC 1.14.14.1). Catalysed by cytochrome P450 family 2 subfamily C: 103084494; cytochrome P450 family 2 subfamily J: CYP2J2.
  11H-14,15-EETA => 11,14,15-THETA. 11H-14,15-EETA + H2O <=> 11,14,15-THETA (R07045, EC 1.14.14.1). Catalysed by cytochrome P450 family 2 subfamily J: CYP2J2.
  Arachidonate => 5(S)-HPETE. Arachidonate + Oxygen <=> 5(S)-HPETE (R01595, EC 1.13.11.34). Catalysed by arachidonate 5-lipoxygenase: ALOX5 (103081267).
  5(S)-HPETE => Leukotriene A4. 5(S)-HPETE <=> Leukotriene A4 + H2O (R03058, EC 1.13.11.34). Catalysed by arachidonate 5-lipoxygenase: ALOX5.
  Leukotriene A4 => Leukotriene B4. Leukotriene A4 + H2O <=> Leukotriene B4 (R03057, EC 3.3.2.6). Catalysed by leukotriene-A4 hydrolase: LTA4H (103071734).
  Leukotriene B4 => 12-Keto-leukotriene B4. Leukotriene B4 + NAD+ <=> 12-Keto-leukotriene B4 + H+ + NADH (R03863, EC 1.3.1.48). Catalysed by prostaglandin reductase 3: PTGR3; prostaglandin reductase 1: PTGR1; prostaglandin reductase 2: PTGR2.
  Leukotriene B4 => 12-Keto-leukotriene B4. Leukotriene B4 + NADP+ <=> 12-Keto-leukotriene B4 + H+ + NADPH (R03864, EC 1.3.1.48). Catalysed by prostaglandin reductase 3: PTGR3; prostaglandin reductase 1: PTGR1; prostaglandin reductase 2: PTGR2.
  Leukotriene A4 => Leukotriene C4. Leukotriene A4 + Glutathione <=> Leukotriene C4 (R03059, EC 4.4.1.20). Catalysed by leukotriene-C4 synthase: LTC4S (103085740).
  Leukotriene C4 => Leukotriene D4. Leukotriene C4 + H2O <=> Leukotriene D4 + L-Glutamate (R09875, EC 3.4.19.14). Catalysed by gamma-glutamyltranspeptidase / glutathione hydrolase / leukotriene-C4 hydrolase: GGT5 (103074197), GGT1 (103074850).
  5(S)-HPETE => 5(S)-HETE. 2 Glutathione + 5(S)-HPETE <=> Glutathione disulfide + 5(S)-HETE + H2O (R07034, EC 1.11.1.12). Catalysed by phospholipid-hydroperoxide glutathione peroxidase: GPX4.
  Arachidonate => 12(S)-HPETE. Arachidonate + Oxygen <=> 12(S)-HPETE (R01596, EC 1.13.11.31). Catalysed by arachidonate 12-lipoxygenase: ALOX12 (103074060).
  12(S)-HPETE => 12(S)-HETE. 2 Glutathione + 12(S)-HPETE <=> Glutathione disulfide + 12(S)-HETE + H2O (R13043, EC 1.11.1.12). Catalysed by phospholipid-hydroperoxide glutathione peroxidase: GPX4.
  Arachidonate => 20-HETE. Arachidonate + [Reduced NADPH---hemoprotein reductase] + Oxygen <=> 20-HETE + [Oxidized NADPH---hemoprotein reductase] + H2O (R07041, EC 1.14.14.80). Catalysed by long-chain fatty acid omega-monooxygenase: CYP2U1 (103070001); long-chain fatty acid omega-monooxygenase: 103085729, 103086011.
  Arachidonate => 19(S)-HETE. Arachidonate + [Reduced NADPH---hemoprotein reductase] + Oxygen <=> 19(S)-HETE + [Oxidized NADPH---hemoprotein reductase] + H2O (R07046, EC 1.14.14.1, 1.14.14.80, 1.14.14.-). Catalysed by cytochrome P450 family 2 subfamily E1: CYP2E1 (103086718); cytochrome P450 family 2 subfamily J: CYP2J2; long-chain fatty acid omega-monooxygenase: CYP2U1; long-chain fatty acid omega-monooxygenase: 103085729, 103086011.
  Arachidonate => 14,15-EET. Arachidonate + Oxygen + NADPH + H+ <=> 14,15-EET + NADP+ + H2O (R07048, EC 1.14.14.1). Catalysed by cytochrome P450 family 2 subfamily C: 103084494; cytochrome P450 family 2 subfamily J: CYP2J2.
  14,15-EET => 14,15-DHET. 14,15-EET + H2O <=> 14,15-DHET (R07108, EC 3.3.2.10). Catalysed by soluble epoxide hydrolase / lipid-phosphate phosphatase: EPHX2 (103082628).
  Arachidonate => 11,12-EET. Arachidonate + Oxygen + NADPH + H+ <=> 11,12-EET + NADP+ + H2O (R07050, EC 1.14.14.1). Catalysed by cytochrome P450 family 2 subfamily C: 103084494; cytochrome P450 family 2 subfamily J: CYP2J2; long-chain fatty acid omega-monooxygenase: 103085729, 103086011.
  11,12-EET => 11,12-DHET. 11,12-EET + H2O <=> 11,12-DHET (R07109, EC 3.3.2.10). Catalysed by soluble epoxide hydrolase / lipid-phosphate phosphatase: EPHX2.
  Arachidonate => 8,9-EET. Arachidonate + Oxygen + NADPH + H+ <=> 8,9-EET + NADP+ + H2O (R07051, EC 1.14.14.1). Catalysed by cytochrome P450 family 2 subfamily C: 103084494; cytochrome P450 family 2 subfamily J: CYP2J2.
  8,9-EET => 8,9-DHET. 8,9-EET + H2O <=> 8,9-DHET (R07110, EC 3.3.2.10). Catalysed by soluble epoxide hydrolase / lipid-phosphate phosphatase: EPHX2.
  Arachidonate => 5,6-EET. Arachidonate + Oxygen + NADPH + H+ <=> 5,6-EET + NADP+ + H2O (R07052, EC 1.14.14.1). Catalysed by cytochrome P450 family 2 subfamily C: 103084494; cytochrome P450 family 2 subfamily J: CYP2J2.
  5,6-EET => 5,6-DHET. 5,6-EET + H2O <=> 5,6-DHET (R07111, EC 3.3.2.10). Catalysed by soluble epoxide hydrolase / lipid-phosphate phosphatase: EPHX2.
  Arachidonate => 8(S)-HPETE. Arachidonate + Oxygen <=> 8(S)-HPETE (R07053, EC 1.13.11.-). Catalysed by arachidonate 15-lipoxygenase (second type) / 8-lipoxygenase (S-type): ALOX15B.
  Arachidonate => 16(R)-HETE. Arachidonate + Oxygen + NADPH + H+ <=> 16(R)-HETE + NADP+ + H2O (R07054, EC 1.14.14.1). Catalysed by cytochrome P450 family 2 subfamily C: 103084494.
